Organism: Mus musculus

Inferred computationally, by protein orthology, from the curated human pathway; names of forms and residue numbers follow that pathway's proteins.

Steps, following the curated links (steps without a link are placed after those that make their inputs):

1. MDM2 forms homo- or heterodimers
2 p-S166,S188-MDM2 (Mdm2) + p-S166,S188-MDM2,MDM4 => p-S166,S188-MDM2 dimer, p-S166,S188-MDM2:MDM4
Location: nucleoplasm
Negative regulators: phospho-Atm
Where:
  p-S166,S188-MDM2 (Mdm2): with O-phospho-L-serine at 166, O-phospho-L-serine at 188
  p-S166,S188-MDM2,MDM4 = any of MDM4, p-S166,S188-MDM2 (Mdm2)
  p-S166,S188-MDM2 dimer, p-S166,S188-MDM2:MDM4 = any of p-S166,S188-MDM2 dimer, p-S166,S188-MDM2:MDM4
  p-S166,S188-MDM2 dimer = complex of 2 p-S166,S188-MDM2 (Mdm2)
  p-S166,S188-MDM2:MDM4 = complex of p-S166,S188-MDM2 (Mdm2), MDM4
  phospho-Atm: with O-phospho-L-serine at 1981, N6-acetyl-L-lysine at 3016
References, PMID: 21730132, 21986495, 21730163, 10608892
Follows, from another pathway: MDM2 translocates to the nucleus
Followed by: step 5, step 2
Leads on, in another pathway, to: MDM2 binds RUNX3; MDM2 ubiquitinates DYRK2; MDM2 homodimers auto-ubiquitinate; MDM2 ubiquitinates JMY

2. MDM2 binds TP53
p-S166,S188-MDM2 dimer, p-S166,S188-MDM2:MDM4 + TP53 Tetramer => p-S166,S188-MDM2 dimer, p-S166,S188-MDM2,MDM4:TP53
Location: nucleoplasm
Negative regulators: PHF20
Where:
  TP53 Tetramer = complex of 4 TP53 (Trp53)
  p-S166,S188-MDM2 dimer, p-S166,S188-MDM2,MDM4:TP53 = complex of p-S166,S188-MDM2 dimer, p-S166,S188-MDM2:MDM4, TP53 Tetramer
References, PMID: 7686617, 1614537, 21986495, 1535557, 8479525, 14507994
Follows, from another pathway: TP53 forms homotetramers
Followed by: step 3

3. MDM2 ubiquitinates TP53
12 Ubiquitin + p-S166,S188-MDM2 dimer, p-S166,S188-MDM2,MDM4:TP53 => p-S166,S188-MDM2 dimer, p-S166,S188-MDM2:MDM4 + PolyUb-TP53 Tetramer
Location: nucleoplasm
Catalyst: p-S166,S188-MDM2 dimer, p-S166,S188-MDM2,MDM4:TP53, ubiquitin protein ligase activity (EC 2.3.2.-)
Where:
  Ubiquitin = any of Ubiquitin (Uba52), Ubiquitin (Ubb 1), Ubiquitin (Pps27a) (Rps27a), Rps27a(77-152), Ubiquitin (Ubc 1), Ubiquitin (Ubc 2), Ubiquitin (Ubc 3), Ubiquitin related 1 (Ubc r1), Ubiquitin (Ubc 4), Ubiquitin (Ubc 5), Ubiquitin (Ubc 6), Ubiquitin (Ubc 7), Ubiquitin (Ubc 8)
  PolyUb-TP53 Tetramer = complex of 4 PolyUb-TP53 (Trp53)
  PolyUb-TP53 (Trp53): with ubiquitinylated lysine
References, PMID: 9824166, 8319905, 12421820, 10722742, 21986495, 10347217, 14507994
Followed by: step 4
Leads on, in another pathway, to: USP7 deubiquitinates TP53 and counteracts MDM2; GTSE1 binds TP53

4. Ubiquitinated TP53 translocates to the cytosol
PolyUb-TP53 Tetramer [nucleoplasm] => PolyUb-TP53 Tetramer [cytosol]
References, PMID: 10980696, 10980695

5. Phosphorylation of MDM4 by ATM
ATP + p-S166,S188-MDM2:MDM4 => ADP + p-S166,S188-MDM2:p-S403-MDM4
Location: nucleoplasm
Catalyst: phospho-Atm, protein serine/threonine kinase activity (EC 2.7.11.-)
Where:
  p-S166,S188-MDM2:p-S403-MDM4 = complex of p-S166,S188-MDM2 (Mdm2), phospho-Mdm4 {O-phospho-L-serine at 403}
References, PMID: 15788536, 16163388
Followed by: step 6

6. Phosphorylation of MDM4 by CHEK2
2 ATP + p-S166,S188-MDM2:p-S403-MDM4 => 2 ADP + p-S166,S188-MDM2:p-S346,S367,S403-MDM4
Location: nucleoplasm
Catalyst: p-S,3T-CHEK2 (Chek2), protein serine/threonine kinase activity (EC 2.7.11.-)
Where:
  p-S166,S188-MDM2:p-S346,S367,S403-MDM4 = complex of p-S166,S188-MDM2 (Mdm2), phospho-Mdm4 {O-phospho-L-serine at 342, O-phospho-L-serine at 367, O-phospho-L-serine at 403}
  p-S,3T-CHEK2 (Chek2): with O-phospho-L-threonine at 68, O-phospho-L-serine at 379, O-phospho-L-threonine at 383, O-phospho-L-threonine at 387
References, PMID: 16163388
Follows, from another pathway: p-T68-CHEK2 autophosphorylates
Followed by: step 7

7. MDM2 ubiquitinates phosphorylated MDM4
6 Ubiquitin + p-S166,S188-MDM2:p-S346,S367,S403-MDM4 => PolyUb,p-S166,S188-MDM2:PolyUb,p-S342,S367,S403-MDM4
Location: nucleoplasm
Catalyst: p-S166,S188-MDM2:p-S346,S367,S403-MDM4, ubiquitin protein ligase activity (EC 2.3.2.-)
Where:
  PolyUb,p-S166,S188-MDM2:PolyUb,p-S342,S367,S403-MDM4 = complex of phospho-Mdm4 {O-phospho-L-serine at 342, O-phospho-L-serine at 367, O-phospho-L-serine at 403, ubiquitinylated lysine}, phospho-PolyUb,p-S166,S188-MDM2 (Mdm2)
  phospho-PolyUb,p-S166,S188-MDM2 (Mdm2): with O-phospho-L-serine at 166, O-phospho-L-serine at 188, ubiquitinylated lysine
References, PMID: 15788536, 16163388, 14507994
Leads on, in another pathway, to: DAXX binds Ub-MDM2 and USP7; USP2 binds the heterodimer of MDM2 and MDM4

8. ATM phosphorylates TP53 at S15
4 ATP + TP53 Tetramer => 4 ADP + p-S15-TP53 Tetramer
Location: nucleoplasm
Catalyst: phospho-Atm, protein serine/threonine kinase activity (EC 2.7.11.-)
Where:
  p-S15-TP53 Tetramer = complex of 4 p-S15-TP53 (Trp53)
  p-S15-TP53 (Trp53): with O-phospho-L-serine at 15
References, PMID: 9843217, 9733515, 9733514
Follows, from another pathway: MRN activates ATM; TP53 forms homotetramers; MRN bound to shortened telomeres activates ATM
Followed by: step 9
Leads on, in another pathway, to: PLK3 phosphorylates TP53; CHEK1 phosphorylates TP53

9. CHEK2 phosphorylates TP53
4 ATP + p-S15-TP53 Tetramer => 4 ADP + p-S15,S20-TP53 Tetramer
Location: nucleoplasm
Catalyst: p-S,3T-CHEK2 (Chek2), protein serine/threonine kinase activity (EC 2.7.11.-)
Where:
  p-S15,S20-TP53 Tetramer = complex of 4 p-S15,S20-TP53 (Trp53)
  p-S15,S20-TP53 (Trp53): with O-phospho-L-serine at 20, O-phospho-L-serine at 15
References, PMID: 10673501, 10710310, 10673500, 10570149
Follows, from another pathway: p-T68-CHEK2 autophosphorylates; Dissociation of the COP1-p53 complex; ATR phosphorylates TP53
Leads on, in another pathway, to: TP53 binds the complex of JMY, EP300 and TTC5; TP53 binds POU4F2; p53 family members bind ASPP1 or ASPP2; SETD8 methylates TP53; DYRK2 phosphorylates TP53; TP53INP1 and HIPK2 bind TP53; CK2:FACT phosphorylates TP53; ING2 recruits EP300 to TP53; SMYD2 methylates TP53; KAT6A and PML bind TP53; BRD7 binds TP53 and EP300; NOC2L binds TP53; RNF34 or RFFL ubiquitinates phosphorylated TP53; TP53 binds ZNF385A; TP53 binds PPP1R13L; TP53 binds POU4F1

10. ATM phosphorylates MDM2
p-S166,S188-MDM2 (Mdm2) + 4 ATP => 4 ADP + p-5S,T-MDM2 (Mdm2)
Location: nucleoplasm
Catalyst: phospho-Atm, protein serine/threonine kinase activity (EC 2.7.11.-)
Where:
  p-5S,T-MDM2 (Mdm2): with O-phospho-L-serine at 166, O-phospho-L-serine at 188, O-phospho-L-serine at 386, O-phospho-L-serine at 395, O-phospho-L-serine at 407, O-phospho-L-threonine at 419
References, PMID: 19816404, 21986495
Follows, from another pathway: MRN activates ATM; MDM2 translocates to the nucleus

Members (sub-pathways included) (42): Adrm1, Atm, Chek2, Cop1, Mdm2, Mdm4, Phf20, Psma1, Psma2, Psma3, Psma4, Psma5, Psma6, Psma7, Psmb1, Psmb2, Psmb3, Psmb4, Psmb5, Psmb6, Psmb7, Psmc1, Psmc2, Psmc3, Psmc4, Psmc5, Psmc6, Psmd1, Psmd11, Psmd12, Psmd13, Psmd14, Psmd2, Psmd3, Psmd6, Psmd7, Psmd8, Rps27a, Trp53, Uba52, Ubb, Ubc

Name of the pathway: Stabilization of p53
Reactome R-MMU-69541

Part of: p53-Dependent G1 DNA Damage Response
Contains the pathways:
- Autodegradation of the E3 ubiquitin ligase COP1

References, PMID: 11331603, 10673501, 10673500, 10710310